One subsystem of AGORA2 Lachnospiraceae nov ERR2230083, a genome-scale metabolic model of Lachnospiraceae nov ERR2230083, version 2.01: 10 reactions and 9 genes.
Reactions are grouped by the subsystem they have in other AGORA2 strains.

1. 5aizc decarboxylase, EC 4.1.1.21
   5-amino-1-(5-phospho-D-ribosyl)imidazole-4-carboxylate + proton -> 5-amino-1-(5-phospho-D-ribosyl)imidazole + Carbon dioxide  (cytoplasm)
   Genes: (ERR2230083.contigs.RAST.CDS.524 and unknown gene) or ERR2230083.contigs.RAST.CDS.524
   MetaNetX MNXR81638

2. Adenosine Deaminase, EC 3.5.4.4
   Adenosine + Water + proton -> Inosine + Ammonium  (cytoplasm)
   Genes: ERR2230083.contigs.RAST.CDS.1538
   Rhea 24411; KEGG R01560; MetaNetX MNXR95432

3. Purine-Nucleoside Phosphorylase (Inosine), EC 2.4.2.1, 2.4.2.15
   Inosine + hydrogenphosphate <-> Hypoxanthine + alpha-D-Ribose 1-phosphate  (cytoplasm)
   Genes: ERR2230083.contigs.RAST.CDS.276
   Rhea 27649; KEGG R01863; MetaNetX MNXR103347

4. Purine-Nucleoside Phosphorylase (Deoxyinosine), EC 2.4.2.1, 2.4.2.4
   Deoxyinosine + hydrogenphosphate <-> 2-Deoxy-D-ribose 1-phosphate + Hypoxanthine  (cytoplasm)
   Genes: ERR2230083.contigs.RAST.CDS.276
   Rhea 27753; KEGG R02748; MetaNetX MNXR103348

5. Purine-Nucleoside Phosphorylase (Deoxyadenosine), EC 2.4.2.1
   2-deoxyadenosine + hydrogenphosphate <-> 2-Deoxy-D-ribose 1-phosphate + Adenine  (cytoplasm)
   Genes: ERR2230083.contigs.RAST.CDS.276
   Rhea 27745; KEGG R02557; MetaNetX MNXR103344

6. Purine-Nucleoside Phosphorylase (Deoxyguanosine), EC 2.4.2.1, 2.4.2.4
   Deoxyguanosine + hydrogenphosphate <-> 2-Deoxy-D-ribose 1-phosphate + Guanine  (cytoplasm)
   Genes: ERR2230083.contigs.RAST.CDS.276
   Rhea 27741; KEGG R01969; MetaNetX MNXR103346

7. Purine-Nucleoside Phosphorylase (Guanosine), EC 2.4.2.1, 2.4.2.15
   Guanosine + hydrogenphosphate <-> Guanine + alpha-D-Ribose 1-phosphate  (cytoplasm)
   Genes: ERR2230083.contigs.RAST.CDS.276
   Rhea 13236; KEGG R02147; MetaNetX MNXR103345

8. 5-Nucleotidase (IMP), EC 3.1.3.5, 3.1.3.99
   Water + IMP -> Inosine + hydrogenphosphate  (cytoplasm)
   Genes: ERR2230083.contigs.RAST.CDS.2168
   Rhea 27721; KEGG R01126; MetaNetX MNXR102030

9. Xanthine phosphoribosyltransferase, reversible, EC 2.4.2.22, 2.4.2.8
   Diphosphate + Xanthosine 5-phosphate <-> 5-Phospho-alpha-D-ribose 1-diphosphate + Xanthine  (cytoplasm)
   Genes: ERR2230083.contigs.RAST.CDS.2778 or ERR2230083.contigs.RAST.CDS.2316
   MetaNetX MNXR70076

10. Xanthine:NAD+ Oxidoreductase, EC 1.17.1.4
   Water + Nicotinamide adenine dinucleotide + Xanthine -> proton + Nicotinamide adenine dinucleotide - reduced + Urate  (cytoplasm)
   Genes: ERR2230083.contigs.RAST.CDS.854 and ERR2230083.contigs.RAST.CDS.856 and ERR2230083.contigs.RAST.CDS.855
   MetaNetX MNXR5348

Genes: ERR2230083.contigs.RAST.CDS.524, ERR2230083.contigs.RAST.CDS.1538, ERR2230083.contigs.RAST.CDS.2168, ERR2230083.contigs.RAST.CDS.276, ERR2230083.contigs.RAST.CDS.2778, ERR2230083.contigs.RAST.CDS.2316, ERR2230083.contigs.RAST.CDS.854, ERR2230083.contigs.RAST.CDS.856, ERR2230083.contigs.RAST.CDS.855

Subsystem: Purine catabolism